# RNA biosynthesis > RNA polymerase II-dependent transcription > transcription initiation > TFIIf basal transcription factor heterodimer > subunit beta

Organism: Brachypodium distachyon
Source: MapMan bin assignment (PLAZA 5.0)

Genes assigned to this bin (2):
- LOC100844677 (general transcription factor IIF subunit 2)
- LOC100843964 (general transcription factor IIF subunit 2)

Identifier: 15.3.3.4.2
Parent bin: RNA biosynthesis > RNA polymerase II-dependent transcription > transcription initiation > TFIIf basal transcription factor heterodimer
